Myeloid differentiation primary response protein MyD88 (Myd88, UniProt O35916)

Organism: Mus musculus

Function
Adapter protein involved in the Toll-like receptor and IL-1 receptor signaling pathway in the innate immune response (PubMed:9697844). Acts via IRAK1, IRAK2, IRF7 and TRAF6, leading to NF-kappa-B activation, cytokine secretion and the inflammatory response (PubMed:9575168, PubMed:9697844). Increases IL-8 transcription. Involved in IL-18-mediated signaling pathway (PubMed:9697844). Isoform 2 is defective in its ability to induce IRAK phosphorylation and NF-kappa-B activation and can function as a negative regulator of activation by IL-1 or lipopolysaccharide (LPS) (PubMed:11909531). Activates IRF1 resulting in its rapid migration into the nucleus to mediate an efficient induction of IFN-beta, NOS2/INOS, and IL12A genes (PubMed:17018642). MyD88-mediated signaling in intestinal epithelial cells is crucial for maintenance of gut homeostasis and controls the expression of the antimicrobial lectin REG3G in the small intestine (PubMed:17635956, PubMed:21998396). Mediates leukocyte recruitment at the inflammatory site (PubMed:18941239).

Regulation
[Myeloid differentiation primary response protein MyD88:Toll/interleukin-1 receptor domain-containing adapter protein:TNF receptor-associated factor 6] activates (+) LPS Receptor Complex